L-lysine degradation via saccharopine pathway in Botrytis hyacinthi

Class: Amino-acid degradation. Proteins placed by automatic annotation (unreviewed entries).

Other members. Genes: BHYA_0016g00010 (A0A4Z1GYY8)
